MapMan bin: Protein modification > glycosylation > N-linked glycosylation > dolichol-phosphate-linked oligosaccharide precursor assembly > alpha-1,6 mannosyltransferase (ALG12)
Species: Helianthus annuus
Database: MapMan bin assignment (PLAZA 5.0)
Identifier: 18.1.1.4.6
Parent bin: Protein modification > glycosylation > N-linked glycosylation > dolichol-phosphate-linked oligosaccharide precursor assembly

Genes assigned to this bin (1):
- HanXRQChr17g0562541
